A KEGG organism pathway
Organism: Polaromonas vacuolata (Prokaryotes > Bacteria > Betaproteobacteria > Polaromonas)
The steps and any description are KEGG's general ones. This genome's genes are matched to them by orthology.

Reactions:
  L-Aspartate => 4-Phospho-L-aspartate. ATP + L-Aspartate <=> ADP + 4-Phospho-L-aspartate (R00480, EC 2.7.2.4). Catalysed by aspartate kinase: HC248_01140.
  Sulfate => Adenylyl sulfate. ATP + Sulfate <=> Diphosphate + Adenylyl sulfate (R00529, EC 2.7.7.4). Catalysed by sulfate adenylyltransferase subunit 1: cysN (HC248_01814); sulfate adenylyltransferase subunit 2: cysD (HC248_01813).
  Pyruvate + L-Aspartate 4-semialdehyde => (2S,4S)-4-Hydroxy-2,3,4,5-tetrahydrodipicolinate. L-Aspartate 4-semialdehyde + Pyruvate <=> (2S,4S)-4-Hydroxy-2,3,4,5-tetrahydrodipicolinate + H2O (R10147, EC 4.3.3.7). Catalysed by 4-hydroxy-tetrahydrodipicolinate synthase: dapA (HC248_02026).
  (2S,4S)-4-Hydroxy-2,3,4,5-tetrahydrodipicolinate => 2,3,4,5-Tetrahydrodipicolinate. 2,3,4,5-Tetrahydrodipicolinate + NAD+ + H2O <=> (2S,4S)-4-Hydroxy-2,3,4,5-tetrahydrodipicolinate + NADH + H+ (R04198, EC 1.17.1.8). Catalysed by 4-hydroxy-tetrahydrodipicolinate reductase: dapB (HC248_00238).
  (2S,4S)-4-Hydroxy-2,3,4,5-tetrahydrodipicolinate => 2,3,4,5-Tetrahydrodipicolinate. 2,3,4,5-Tetrahydrodipicolinate + NADP+ + H2O <=> (2S,4S)-4-Hydroxy-2,3,4,5-tetrahydrodipicolinate + NADPH + H+ (R04199, EC 1.17.1.8). Catalysed by 4-hydroxy-tetrahydrodipicolinate reductase: dapB.

Other genes on the map:
  asd (HC248_00944): Aspartate-semialdehyde dehydrogenase [K00133; EC 1.2.1.11]

The pathway described above: Monobactam biosynthesis - Polaromonas vacuolata
KEGG pathway pvac00261
Class: Metabolism > Biosynthesis of other secondary metabolites

Monobactams are beta-lactam antibiotics containing a monocyclic beta-lactam nucleus, which is structurally different from penicillin and cephalosporin core structures with another fused ring. This diagram shows biosynthesis of nocardicin A, a naturally occurring monobactam, via the pentapeptide formed by condensation of L-4-hydroxyphenylglycine (L-pHPG), L-arginine and L-serine. Other naturally occurring monobactams are also shown but the biosynthetic pathway is not yet fully characterized. Sulfazecin and other 3-aminomonobactamic acid derivatives are derived from serine or threonine, and tabtoxinine-beta-lactam is a phytotoxin. Aztreonam, a synthetic monobactam originally isolated as SQ 26,180 from Chromobacterium violaceum, is the first clinically used monobactam.
